# Vitamin B6 metabolism - Kozakia baliensis
KEGG pathway kba00750
Organism: Kozakia baliensis (Prokaryotes > Bacteria > Alphaproteobacteria > Kozakia)
Projected from a reference pathway through KEGG orthologs, so not all of it need apply to this organism.
Only part of this genome's gene assignments is listed here.
Class: Metabolism > Metabolism of cofactors and vitamins

Pyridoxal phosphate biosynthesis, erythrose-4P => pyridoxal-P (module M00124, partly present):
Step 1: D-Erythrose 4-phosphate <=> 4-Phospho-D-erythronate. Reaction R01825.
Step 2: 4-Phospho-D-erythronate <=> 2-Oxo-3-hydroxy-4-phosphobutanoate. Reaction R04210.
Step 3: 2-Oxo-3-hydroxy-4-phosphobutanoate <=> O-Phospho-4-hydroxy-L-threonine. O-Phospho-4-hydroxy-L-threonine + 2-Oxoglutarate <=> 2-Oxo-3-hydroxy-4-phosphobutanoate + L-Glutamate (R05085, EC 2.6.1.52). Catalysed by phosphoserine aminotransferase: A0U89_10440.
Step 4: O-Phospho-4-hydroxy-L-threonine => 2-Amino-3-oxo-4-phosphonooxybutyrate. O-Phospho-4-hydroxy-L-threonine + NAD+ <=> 2-Amino-3-oxo-4-phosphonooxybutyrate + NADH + H+ (R05681, EC 1.1.1.262). Catalysed by 4-hydroxythreonine-4-phosphate dehydrogenase: A0U89_01730.
Step 5: 2-Amino-3-oxo-4-phosphonooxybutyrate => 3-Amino-2-oxopropyl phosphate. 2-Amino-3-oxo-4-phosphonooxybutyrate <=> 3-Amino-2-oxopropyl phosphate + CO2 (R07406, EC 1.1.1.262). Catalysed by 4-hydroxythreonine-4-phosphate dehydrogenase: A0U89_01730.
Step 6: 3-Amino-2-oxopropyl phosphate => Pyridoxine phosphate. 3-Amino-2-oxopropyl phosphate + 1-Deoxy-D-xylulose 5-phosphate <=> Pyridoxine phosphate + Orthophosphate + 2 H2O (R05838, EC 2.6.99.2). Catalysed by pyridoxine 5-phosphate synthase: A0U89_01735.
Step 7: Pyridoxine phosphate => Pyridoxal phosphate. Pyridoxine phosphate + Oxygen <=> Hydrogen peroxide + Pyridoxal phosphate (R00278, EC 1.4.3.5). Catalysed by pyridoxamine 5'-phosphate oxidase: A0U89_04395.

Further reactions:
  O-Phospho-4-hydroxy-L-threonine => 4-Hydroxy-L-threonine. O-Phospho-4-hydroxy-L-threonine + H2O <=> 4-Hydroxy-L-threonine + Orthophosphate (R05086, EC 4.2.3.1). Catalysed by threonine synthase: A0U89_03630.
  Pyridoxine <=> Pyridoxal. Pyridoxine + NADP+ <=> Pyridoxal + NADPH + H+ (R01708, EC 1.1.1.65). Catalysed by pyridoxine 4-dehydrogenase: A0U89_11490.
  Pyridoxine <=> Pyridoxal. Pyridoxine + Oxygen <=> Pyridoxal + Hydrogen peroxide (R01711, EC 1.4.3.5). Catalysed by pyridoxamine 5'-phosphate oxidase: A0U89_04395.
  Pyridoxamine phosphate => Pyridoxal phosphate. Pyridoxamine phosphate + H2O + Oxygen <=> Pyridoxal phosphate + Ammonia + Hydrogen peroxide (R00277, EC 1.4.3.5). Catalysed by pyridoxamine 5'-phosphate oxidase: A0U89_04395.
  Pyridoxamine <=> Pyridoxal. Pyridoxamine + H2O + Oxygen <=> Pyridoxal + Ammonia + Hydrogen peroxide (R01710, EC 1.4.3.5). Catalysed by pyridoxamine 5'-phosphate oxidase: A0U89_04395.
